A KEGG organism pathway
Organism: Bradysia coprophila (Eukaryotes > Animals > Insects > Diptera)
Genes are placed on KEGG's reference pathway by orthology. The organism may not use every step.

Reactions:
Phosphatidylcholine <=> Arachidonate. Phosphatidylcholine + H2O <=> 1-Acyl-sn-glycero-3-phosphocholine + Arachidonate (R01317, EC 3.1.1.4). Catalysed by secretory phospholipase A2: GIIIspla2 (119071570), GXIVsPLA2 (119083288); calcium-independent phospholipase A2: iPLA2-VIA (119080910); HRAS-like suppressor 3: 119071653, 119081217.
Prostaglandin F2alpha => 15-Keto-prostaglandin F2alpha. Prostaglandin F2alpha + NAD+ <=> 15-Keto-prostaglandin F2alpha + NADH + H+ (R02683, EC 1.1.1.141). Catalysed by 15-hydroxyprostaglandin dehydrogenase (NAD): 119078961.
Prostaglandin H2 <=> Prostaglandin E2 (R02265, EC 5.3.99.3). Catalysed by microsomal prostaglandin-E synthase 2: Su(P) (119073557), 119085515; cytosolic prostaglandin-E synthase: p23 (119076155).
Prostaglandin E2 => (5Z,13E)-11alpha-Hydroxy-9,15-dioxoprost-5,13-dienoate. Prostaglandin E2 + NAD+ <=> (5Z,13E)-11alpha-Hydroxy-9,15-dioxoprost-5,13-dienoate + NADH + H+ (R02580, EC 1.1.1.141). Catalysed by 15-hydroxyprostaglandin dehydrogenase (NAD): 119078961.
(5Z,13E)-11alpha-Hydroxy-9,15-dioxoprost-5,13-dienoate => (5Z)-11alpha-Hydroxy-9,15-dioxoprostanoate. (5Z)-11alpha-Hydroxy-9,15-dioxoprostanoate + NAD+ <=> (5Z,13E)-11alpha-Hydroxy-9,15-dioxoprost-5,13-dienoate + NADH + H+ (R04556, EC 1.3.1.48). Catalysed by prostaglandin reductase 3: 119067638; prostaglandin reductase 1: 119072597, 119073280, 119077401, 119078917, 119080750, 119080751, 119085847.
(5Z,13E)-11alpha-Hydroxy-9,15-dioxoprost-5,13-dienoate => (5Z)-11alpha-Hydroxy-9,15-dioxoprostanoate. (5Z)-11alpha-Hydroxy-9,15-dioxoprostanoate + NADP+ <=> (5Z,13E)-11alpha-Hydroxy-9,15-dioxoprost-5,13-dienoate + NADPH + H+ (R04557, EC 1.3.1.48). Catalysed by prostaglandin reductase 3: 119067638; prostaglandin reductase 1: 119072597, 119073280, 119077401, 119078917, 119080750, 119080751, 119085847.
Prostaglandin E2 => Prostaglandin F2alpha. Prostaglandin F2alpha + NADP+ <=> Prostaglandin E2 + NADPH + H+ (R02581, EC 1.1.1.184, 1.1.1.189). Catalysed by carbonyl reductase 1: 119082010.
Prostaglandin H2 <=> Prostaglandin D2 (R02266, EC 5.3.99.2). Catalysed by prostaglandin-H2 D-isomerase / glutathione transferase: 119068781, 119069977, 119069979, GstS1 (119071297), 119071312, 119071313, 119071315, 119071415, 119081485.
Prostaglandin H2 => Prostaglandin F2alpha. Thioredoxin + Prostaglandin H2 <=> Thioredoxin disulfide + Prostaglandin F2alpha (R09506, EC 1.11.1.20). Catalysed by prostamide/prostaglandin F2alpha synthase: 119070364.
15(S)-HPETE <=> 15H-11,12-EETA (R07042, EC 1.14.14.1). Catalysed by cytochrome P450 family 2 subfamily J: 119083310.
15H-11,12-EETA => 11,12,15-THETA. 15H-11,12-EETA + H2O <=> 11,12,15-THETA (R07044, EC 1.14.14.1). Catalysed by cytochrome P450 family 2 subfamily J: 119083310.
15(S)-HPETE <=> 11H-14,15-EETA (R07043, EC 1.14.14.1). Catalysed by cytochrome P450 family 2 subfamily J: 119083310.
11H-14,15-EETA => 11,14,15-THETA. 11H-14,15-EETA + H2O <=> 11,14,15-THETA (R07045, EC 1.14.14.1). Catalysed by cytochrome P450 family 2 subfamily J: 119083310.
Leukotriene A4 => Leukotriene B4. Leukotriene A4 + H2O <=> Leukotriene B4 (R03057, EC 3.3.2.6). Catalysed by leukotriene-A4 hydrolase: 119078449.
Leukotriene B4 => 12-Keto-leukotriene B4. Leukotriene B4 + NAD+ <=> 12-Keto-leukotriene B4 + H+ + NADH (R03863, EC 1.3.1.48). Catalysed by prostaglandin reductase 3: 119067638; prostaglandin reductase 1: 119072597, 119073280, 119077401, 119078917, 119080750, 119080751, 119085847.
Leukotriene B4 => 12-Keto-leukotriene B4. Leukotriene B4 + NADP+ <=> 12-Keto-leukotriene B4 + H+ + NADPH (R03864, EC 1.3.1.48). Catalysed by prostaglandin reductase 3: 119067638; prostaglandin reductase 1: 119072597, 119073280, 119077401, 119078917, 119080750, 119080751, 119085847.
Leukotriene C4 => Leukotriene D4. Leukotriene C4 + H2O <=> Leukotriene D4 + L-Glutamate (R09875, EC 3.4.19.14). Catalysed by gamma-glutamyltranspeptidase / glutathione hydrolase / leukotriene-C4 hydrolase: 119069912, 119069913, 119077957, 119080422, 119084180.
Arachidonate => 19(S)-HETE. Arachidonate + [Reduced NADPH---hemoprotein reductase] + Oxygen <=> 19(S)-HETE + [Oxidized NADPH---hemoprotein reductase] + H2O (R07046, EC 1.14.14.1). Catalysed by cytochrome P450 family 2 subfamily J: 119083310.
Arachidonate => 14,15-EET. Arachidonate + Oxygen + NADPH + H+ <=> 14,15-EET + NADP+ + H2O (R07048, EC 1.14.14.1). Catalysed by cytochrome P450 family 2 subfamily J: 119083310.
Arachidonate => 11,12-EET. Arachidonate + Oxygen + NADPH + H+ <=> 11,12-EET + NADP+ + H2O (R07050, EC 1.14.14.1). Catalysed by cytochrome P450 family 2 subfamily J: 119083310.
Arachidonate => 8,9-EET. Arachidonate + Oxygen + NADPH + H+ <=> 8,9-EET + NADP+ + H2O (R07051, EC 1.14.14.1). Catalysed by cytochrome P450 family 2 subfamily J: 119083310.
Arachidonate => 5,6-EET. Arachidonate + Oxygen + NADPH + H+ <=> 5,6-EET + NADP+ + H2O (R07052, EC 1.14.14.1). Catalysed by cytochrome P450 family 2 subfamily J: 119083310.

Name of this pathway: Arachidonic acid metabolism - Bradysia coprophila
KEGG pathway bcoo00590
Class: Metabolism > Lipid metabolism
